# Cell cycle organisation > cytokinesis > phragmoplast disassembly > NACK-PQR signalling pathway

Organism: Phyllostachys edulis
Source: MapMan bin assignment (PLAZA 5.0)

Cell cycle organisation > cytokinesis > phragmoplast disassembly > NACK-PQR signalling pathway > microtubule-destabilizing kinesin (NACK) (2):
- PH02Gene36420
- PH02Gene38381

Cell cycle organisation > cytokinesis > phragmoplast disassembly > NACK-PQR signalling pathway > MAPKK-kinase (NPK/ANP) (4):
- PH02Gene30475
- PH02Gene24353
- PH02Gene27417
- PH02Gene22980

Cell cycle organisation > cytokinesis > phragmoplast disassembly > NACK-PQR signalling pathway > MAPK-kinase (NQK/ANQ) (6):
- PH02Gene07265
- PH02Gene10286
- PH02Gene19483
- PH02Gene22645
- PH02Gene25571
- PH02Gene37744

Cell cycle organisation > cytokinesis > phragmoplast disassembly > NACK-PQR signalling pathway > MAP-kinase (NRK/MPK) (8):
PH02Gene19459 PH02Gene05365 PH02Gene02558 PH02Gene00101 PH02Gene22571 PH02Gene46925 PH02Gene31104 PH02Gene18615

Identifier: 13.4.4.1
Parent bin: Cell cycle organisation > cytokinesis > phragmoplast disassembly
Child terms with annotated genes: Cell cycle organisation > cytokinesis > phragmoplast disassembly > NACK-PQR signalling pathway > microtubule-destabilizing kinesin (NACK) (2); Cell cycle organisation > cytokinesis > phragmoplast disassembly > NACK-PQR signalling pathway > MAPKK-kinase (NPK/ANP) (4); Cell cycle organisation > cytokinesis > phragmoplast disassembly > NACK-PQR signalling pathway > MAPK-kinase (NQK/ANQ) (6); Cell cycle organisation > cytokinesis > phragmoplast disassembly > NACK-PQR signalling pathway > MAP-kinase (NRK/MPK) (8)
